# Protein modification > phosphorylation > TKL protein kinase superfamily > protein kinase (LRR-V)

Organism: Olea europaea
Source: MapMan bin assignment (PLAZA 5.0)

Genes assigned to this bin (6):
- Oeu006759.1
- Oeu013830.1
- Oeu033186.1
- Oeu038378.2
- Oeu041292.1
- Oeu053965.1

Identifier: 18.4.1.5
Parent bin: Protein modification > phosphorylation > TKL protein kinase superfamily
